Organism: Pleomorphomonas diazotrophica. Proteins placed by automatic annotation (unreviewed entries).

Sub-pathway: AMP from ADP
Step 1 of 1: adenylate kinase (EC 2.7.4.3). Genes: adk (CXZ10_00120, A0A1I4U5Q7)
  AMP + ATP = 2 ADP [RHEA:12973]

Sub-pathway: AMP from adenine
Step 1 of 1: adenine phosphoribosyltransferase (EC 2.4.2.7). Genes: apt (CXZ10_00975, A0A1I4VCV3)
  AMP + diphosphate = 5-phospho-alpha-D-ribose 1-diphosphate + adenine [RHEA:16609]

Pathway: AMP biosynthesis via salvage pathway (purine metabolism) in Pleomorphomonas diazotrophica.
